Methionine biosynthesis II

Organism: Oryza brachyantha
Source: Plant Reactome R-OBR-1119400; GO: L-methionine biosynthetic process (GO:0071265)

Inferred computationally, by protein orthology, from the curated rice pathway; names of forms and residue numbers follow that pathway's proteins.

Parent pathway: Amino acid biosynthesis

Steps, following the curated links (steps without a link are placed after those that make their inputs):

(1) cystathionine beta-lyase
Inputs: H2O + CYSTA
Outputs: L-homocysteine + NH3 + PYR
Takes place in: plastid stroma
Enzyme or catalyst: aminotransferase (LOC_OS11G35040.1) [cytosol]
Where:
  CYSTA = cystathionine
  PYR = pyruvate
  aminotransferase (LOC_OS11G35040.1) = any of LOC102714105, OB11G22900, OB06G14570
Followed by: step 2, step 3

(2) 5-methyltetrahydropteroyltriglutamate--homocysteine S-methyltransferase
Inputs: LHCYS + 5-methyltetrahydropteroyltri-L-glutamate
Outputs: L-Met + tetrahydropteroyltri-L-glutamate
Takes place in: cytosol
Enzyme or catalyst: LOC102706616, 5-methyltetrahydropteroyltriglutamate-homocysteine S-methyltransferase activity (EC 2.1.1.14)
Where:
  LHCYS = L-homocysteine
  5-methyltetrahydropteroyltri-L-glutamate = 5-methyltetrahydropteroyltri-L-glutamic acid
  L-Met = L-methionine zwitterion
  tetrahydropteroyltri-L-glutamate = tetrahydropteroyltri-L-glutamic acid
Follows, from another pathway: Adenosylhomocysteinase (in S-adenosyl-L-methionine cycle)
Leads on, in another pathway, to: Methionine adenosyltransferase (in Methionine salvage pathway)

(3) S-methyl-L-methionine+L-homocysteine->L-methionine
Inputs: LHCYS + SMM
Outputs: L-Met
Takes place in: cytosol
Enzyme or catalyst: homocysteine S-methyltransferase, S-adenosylmethionine-homocysteine S-methyltransferase activity (EC 2.1.1.10)
Where:
  SMM = S-methyl-L-methionine zwitterion
  homocysteine S-methyltransferase = any of LOC102705053, LOC102718131, LOC102720634
Follows, from another pathway: Methionine S-methyltransferase (in S-methylmethionine cycle)
Leads on, in another pathway, to: Methionine S-methyltransferase (in S-methylmethionine cycle)

(4) homoserine kinase
Inputs: homoserine + ATP
Outputs: O-phospho-L-homoserine + ADP
Takes place in: plastid stroma
Enzyme or catalyst: OB02G45310 [cytosol], homoserine kinase activity (EC 2.7.1.39)
Where:
  homoserine = L-homoserine
Follows, from another pathway: homoserine dehydrogenase (in Homoserine biosynthesis)
Leads on, in another pathway, to: threonine synthase (in Threonine biosynthesis from homoserine)

(5) homocysteine S-methyltransferase
Inputs: LHCYS + AdoMet
Outputs: AdoHcy + L-Met
Takes place in: cytosol
Enzyme or catalyst: homocysteine S-methyltransferase
Where:
  AdoMet = S-adenosyl-L-methionine zwitterion
  AdoHcy = S-adenosyl-L-homocysteine zwitterion

Participating genes (8): LOC102705053, LOC102706616, LOC102714105, LOC102718131, LOC102720634, OB02G45310, OB06G14570, OB11G22900